# Streptomycin biosynthesis - Leptospira tipperaryensis
KEGG pathway laj00521
Organism: Leptospira tipperaryensis (Prokaryotes > Bacteria > Spirochaetota > Leptospira)
Projected from a reference pathway through KEGG orthologs, so not all of it need apply to this organism.
Class: Metabolism > Biosynthesis of other secondary metabolites

Streptomycin is an aminocyclitol-aminoglycoside antibiotic produced by Streptomyces griseus. Streptomycin consists of aminocyclitol (streptidine), 6-deoxyhexose (streptose), and N-methyl-L-glucosamine moieties, which are formed by independent biosynthetic pathways. All of the moieties are derived from D-glucose. The streptidine moiety is synthesized via myo-inositol, which is then oxidized at C-1 and transaminated to give scyllo-inosamine. After phosphorylation, the compound is transamidinated by arginine. The same procedure is repeated at the C-3 position. The streptose moiety is made from D-glucose via a dTDP-glucose pathway. The exact biosynthetic route for the N-methyl-L-glucosamine moiety is unknown, though the biosynthetic gene cluster have been proposed.

## dTDP-L-Rha biosynthesis, Glc-1P => dTDP-L-Rha (module M00793, complete in this genome)
1) D-Glucose 1-phosphate => dTDP-glucose. dTTP + D-Glucose 1-phosphate <=> Diphosphate + dTDP-glucose (R02328, EC 2.7.7.24). Catalysed by glucose-1-phosphate thymidylyltransferase: A0128_07625, A0128_02105.
2) dTDP-glucose => dTDP-4-oxo-6-deoxy-D-glucose. dTDP-glucose <=> dTDP-4-oxo-6-deoxy-D-glucose + H2O (R06513, EC 4.2.1.46). Catalysed by dTDP-glucose 4,6-dehydratase: A0128_07620.
3) dTDP-4-oxo-6-deoxy-D-glucose <=> dTDP-4-dehydro-beta-L-rhamnose (R06514, EC 5.1.3.13). Catalysed by dTDP-4-dehydrorhamnose 3,5-epimerase: A0128_07490, A0128_07610.
4) dTDP-4-dehydro-beta-L-rhamnose => dTDP-L-rhamnose. dTDP-L-rhamnose + NADP+ <=> dTDP-4-dehydro-beta-L-rhamnose + NADPH + H+ (R02777, EC 1.1.1.133). Catalysed by dTDP-4-dehydrorhamnose reductase: A0128_07425, A0128_07530, A0128_07615.

## Further reactions
  D-Glucose 1-phosphate <=> D-Glucose 6-phosphate (R08639, EC 5.4.2.2). Catalysed by phosphoglucomutase: A0128_09285.
  1D-myo-Inositol 3-phosphate => myo-Inositol. 1D-myo-Inositol 3-phosphate + H2O <=> myo-Inositol + Orthophosphate (R01187, EC 3.1.3.25). Catalysed by myo-inositol-1(or 4)-monophosphatase: A0128_01050, A0128_00135, A0128_10575.
  D-Glucose => D-Glucose 6-phosphate. ATP + D-Glucose <=> ADP + D-Glucose 6-phosphate (R00299, EC 2.7.1.2). Catalysed by glucokinase: A0128_14575.

## Modules complete in this genome
  dTDP-L-Rha biosynthesis, Glc-1P => dTDP-L-Rha (M00793)
